A KEGG organism pathway
Organism: Rubripirellula lacrimiformis (Prokaryotes > Bacteria > Planctomycetota > Rubripirellula)
Projected from a reference pathway through KEGG orthologs, so not all of it need apply to this organism.
Only part of this genome's gene assignments is listed here.

[Reaction sequence 1 (genes listed for only part of it)]
(1) Sulfur-carrier protein => Adenylyl-[sulfur-carrier protein]. Reaction R07459.
(2) Adenylyl-[sulfur-carrier protein] => Thiocarboxy-[sulfur-carrier protein]. Reaction R07461.
(3) New starting compound: Glycine => Iminoglycine. Glycine + Oxygen <=> Iminoglycine + Hydrogen peroxide (R07463, EC 1.4.3.19). Catalysed by glycine oxidase: hcnC (K227x_10520).
(4) 1-Deoxy-D-xylulose 5-phosphate + Iminoglycine + Thiocarboxy-[sulfur-carrier protein] => 2-[(2R,5Z)-2-Carboxy-4-methylthiazol-5(2H)-ylidene]ethyl phosphate. 1-Deoxy-D-xylulose 5-phosphate + Iminoglycine + Thiocarboxy-[sulfur-carrier protein] <=> 2-[(2R,5Z)-2-Carboxy-4-methylthiazol-5(2H)-ylidene]ethyl phosphate + Sulfur-carrier protein + 2 H2O (R10247, EC 2.8.1.10). Catalysed by thiazole synthase: thiG_2 (K227x_13470).
(5) 2-[(2R,5Z)-2-Carboxy-4-methylthiazol-5(2H)-ylidene]ethyl phosphate => 2-(2-Carboxy-4-methylthiazol-5-yl)ethyl phosphate. Reaction R09977.
(6) New starting compound: Aminoimidazole ribotide => 4-Amino-2-methyl-5-(phosphooxymethyl)pyrimidine. Aminoimidazole ribotide + S-Adenosyl-L-methionine <=> 4-Amino-2-methyl-5-(phosphooxymethyl)pyrimidine + 5'-Deoxyadenosine + L-Methionine + Formate + CO (R03472, EC 4.1.99.17). Catalysed by phosphomethylpyrimidine synthase: thiC (K227x_09440).
(7) 4-Amino-2-methyl-5-(phosphooxymethyl)pyrimidine => 4-Amino-5-hydroxymethyl-2-methylpyrimidine diphosphate. ATP + 4-Amino-2-methyl-5-(phosphooxymethyl)pyrimidine <=> ADP + 4-Amino-5-hydroxymethyl-2-methylpyrimidine diphosphate (R04509, EC 2.7.4.7). Catalysed by hydroxymethylpyrimidine/phosphomethylpyrimidine kinase: thiD (K227x_22850).
(8) 4-Amino-5-hydroxymethyl-2-methylpyrimidine diphosphate + 2-(2-Carboxy-4-methylthiazol-5-yl)ethyl phosphate => Thiamin monophosphate. 4-Amino-5-hydroxymethyl-2-methylpyrimidine diphosphate + 2-(2-Carboxy-4-methylthiazol-5-yl)ethyl phosphate <=> Thiamin monophosphate + Diphosphate + CO2 (R10712, EC 2.5.1.3). Catalysed by thiamine-phosphate pyrophosphorylase: thiE (K227x_62470).
(9) Thiamin monophosphate => Thiamin diphosphate. ATP + Thiamin monophosphate <=> ADP + Thiamin diphosphate (R00617, EC 2.7.4.16). Catalysed by thiamine-monophosphate kinase: thiL (K227x_16600).

[Reaction sequence 2 (genes listed for only part of it)]
(1) 5-(2-Hydroxyethyl)-4-methylthiazole => 4-Methyl-5-(2-phosphooxyethyl)thiazole. Reaction R04448.
(2) New starting compound: 4-Amino-5-hydroxymethyl-2-methylpyrimidine => 4-Amino-2-methyl-5-(phosphooxymethyl)pyrimidine. ATP + 4-Amino-5-hydroxymethyl-2-methylpyrimidine <=> ADP + 4-Amino-2-methyl-5-(phosphooxymethyl)pyrimidine (R03471, EC 2.7.1.49). Catalysed by hydroxymethylpyrimidine/phosphomethylpyrimidine kinase: thiD.
(3) 4-Amino-2-methyl-5-(phosphooxymethyl)pyrimidine => 4-Amino-5-hydroxymethyl-2-methylpyrimidine diphosphate. Reaction R04509 (thiD), as in step 7 of reaction sequence 1.
(4) 4-Amino-5-hydroxymethyl-2-methylpyrimidine diphosphate + 4-Methyl-5-(2-phosphooxyethyl)thiazole => Thiamin monophosphate. 4-Amino-5-hydroxymethyl-2-methylpyrimidine diphosphate + 4-Methyl-5-(2-phosphooxyethyl)thiazole <=> Diphosphate + Thiamin monophosphate (R03223, EC 2.5.1.3). Catalysed by thiamine-phosphate pyrophosphorylase: thiE.

[Further reactions]
- Thiamin monophosphate => Thiamine. Thiamin monophosphate + H2O <=> Thiamine + Orthophosphate (R02135, EC 3.1.3.100). Catalysed by ribosome biogenesis GTPase / thiamine phosphate phosphatase: rsgA (K227x_10880).
- Thiamin diphosphate => Thiamin monophosphate. Thiamin diphosphate + H2O <=> Thiamin monophosphate + Orthophosphate (R00615, EC 3.6.1.-). Catalysed by ribosome biogenesis GTPase / thiamine phosphate phosphatase: rsgA.
- Thiamin diphosphate => Thiamin triphosphate. Thiamin diphosphate + ADP <=> Thiamin triphosphate + AMP (R11319, EC 2.7.4.3). Catalysed by adenylate kinase: adk_1 (K227x_33760), adk_2 (K227x_44440), adk_3 (K227x_49900).
- D-Glyceraldehyde 3-phosphate + Pyruvate => 1-Deoxy-D-xylulose 5-phosphate. Pyruvate + D-Glyceraldehyde 3-phosphate <=> 1-Deoxy-D-xylulose 5-phosphate + CO2 (R05636, EC 2.2.1.7). Catalysed by 1-deoxy-D-xylulose-5-phosphate synthase: dxs (K227x_18200).
- [Enzyme]-cysteine + L-Cysteine => [Enzyme]-S-sulfanylcysteine. [Enzyme]-cysteine + L-Cysteine <=> [Enzyme]-S-sulfanylcysteine + L-Alanine (R07460, EC 2.8.1.7). Catalysed by cysteine desulfurase: iscS_1 (K227x_17690), iscS_3 (K227x_45190), nifS (K227x_65010).

The pathway described above: Thiamine metabolism - Rubripirellula lacrimiformis
KEGG pathway rlc00730
Class: Metabolism > Metabolism of cofactors and vitamins
